Organism: Dicentrarchus labrax. Proteins placed by automatic annotation (unreviewed entries).

Member: glycogen(starch) synthase (EC 2.4.1.11). Genes: ENSDLAG00005023480.2 (A0A8C4IAP2)
  [(1->4)-alpha-D-glucosyl](n) + UDP-alpha-D-glucose = [(1->4)-alpha-D-glucosyl](n+1) + UDP + H(+) [RHEA:18549]
Member: UTP--glucose-1-phosphate uridylyltransferase (EC 2.7.7.9). Genes: LOC127355046 (A0A8C4E224), ugp2b (A0A8C4FB35)
  alpha-D-glucose 1-phosphate + UTP + H(+) = UDP-alpha-D-glucose + diphosphate [RHEA:19889]

Pathway: glycogen biosynthesis (glycan biosynthesis) in Dicentrarchus labrax.
